A KEGG organism pathway
Organism: Ursus maritimus (polar bear) (Eukaryotes > Animals > Mammals > Carnivora)
The steps and any description are KEGG's general ones. This genome's genes are matched to them by orthology.

[Interactions and regulation (reference wiring, genes placed by orthology)]
  CSF1 activates CSF1R.
  CSF1R indirectly activates GRB2 and PIK3R1 group (PIK3R1, PIK3R3, PIK3R2, PIK3CD, PIK3CA, PIK3CB).
  GRB2 indirectly activates MAPK3/MAPK1.
  PIK3R1 group indirectly activates AKT2/AKT3/AKT1.
  IFNG activates IFNGR1/IFNGR2.
  IFNGR1/IFNGR2 indirectly activates STAT1.
  STAT1 indirectly inhibits TRAF6/TRAF2.
  TRAF6/TRAF2 activates the complex of MAP3K7 + TAB1/TAB2.
  TRAF6/TRAF2 binds LCK/FYN and GAB2.
  TRAF6/TRAF2 indirectly activates RAC1 and MAP3K14.
  LCK/FYN indirectly activates PIK3R1 group.
  MAP3K14 activates CHUK by phosphorylation.
  CHUK activates RELB/NFKB2 by phosphorylation.
  RELB/NFKB2 induces expression of NFATC1 and IFNB1.
  GAB2 binds PLCG2.
  RAC1 activates NOX1 group (NOX1, NCF2, NCF1, NCF4, 103673846 [CYBA]).
  IL1A/IL1B activates IL1R1.
  IL1R1 indirectly activates TRAF6/TRAF2.
  CYLD inhibits TRAF6/TRAF2.
  CYLD binds SQSTM1.
  SQSTM1 binds TRAF6/TRAF2.
  TNF activates TNFRSF1A.
  TNFRSF1A activates TRAF6/TRAF2.
  TGFB1/TGFB2 activates TGFBR1/TGFBR2.
  TNFRSF11B inhibits TNFSF11.
  TNFSF11 activates TNFRSF11A.
  TNFRSF11A activates TRAF6/TRAF2.
  TNFRSF11A indirectly activates BTK/TEC.
  TNFRSF11A indirectly activates FCGR1A/FCGR2B/103658250 [FCGR3] and TYROBP by phosphorylation.
  BTK/TEC activates PLCG2 by phosphorylation.
  BTK/TEC binds BLNK/LCP2.
  BLNK/LCP2 binds PLCG2.
  FHL2 inhibits TRAF6/TRAF2.
  MAP3K7 indirectly activates MAP2K1, MAP2K6 and MAP2K7 by phosphorylation.
  MAP3K7 activates IKBKB by phosphorylation.
  IKBKB phosphorylates NFKBIA.
  NFKBIA dissociates from NFKB1/RELA.
  NFKB1/RELA induces expression of NFATC1 and IFNB1.
  MAP2K6 activates MAPK14 group (MAPK14, MAPK13, MAPK11, MAPK12) by phosphorylation.
  MAPK14 group activates FOS group (FOS, FOSL1, FOSL2, FOSB, JUN, JUND, JUNB) by phosphorylation.
  FOS group induces expression of NFATC1, IFNB1, CTSK, ACP5, CALCR and ITGB3.
  MAP2K7 activates MAPK8/MAPK10/MAPK9 by phosphorylation.
  MAPK8/MAPK10/MAPK9 activates FOS group by phosphorylation.
  The complex of OSCAR group (OSCAR, 103672871 [LILR], 103672907 [LILR], 103672908 [LILR], 103680273 [LILR], 103680276 [LILR], 103680282 [LILR], 103680283 [LILR], 103680284 [LILR], 103680286 [LILR]) + FCGR1A/FCGR2B/103658250 [FCGR3] binds SYK.
  SYK activates BLNK/LCP2 by phosphorylation.
  The complex of TREM2 group (TREM2, SIRPA, 103674374 [SIRPA_B1_G], 103674375 [SIRPA_B1_G], 103674501 [SIRPA_B1_G]) + TYROBP binds SYK.
  Hydrogen peroxide indirectly activates MAPK14 group and MAPK8/MAPK10/MAPK9.
  PPP3CB group (PPP3CB, PPP3CC, PPP3CA, PPP3R1, PPP3R2) activates NFATC1 by dephosphorylation.
  NFATC1 induces expression of CTSK, ACP5, CALCR and ITGB3.
  IFNB1 activates IFNAR1/IFNAR2.
  IFNAR1/IFNAR2 binds JAK1/TYK2.
  JAK1/TYK2 activates STAT1/STAT2 by phosphorylation.
  STAT1/STAT2 binds IRF9.
  IRF9 indirectly inhibits FOS.
  SOCS1/SOCS3 binds JAK1/TYK2.
  CAMK4 activates CREB1 by phosphorylation.
  CREB1 induces expression of CTSK, ACP5, CALCR, ITGB3 and FOS.
  PPARG induces expression of FOS.

[Genes]
  STAT2 (103656206): signal transducer and activator of transcription 2 isoform X1 [K11221]
  TNFRSF1A (103656234): tumor necrosis factor receptor superfamily member 1A isoform X1 [K03158]
  IFNG (103656858): interferon gamma [K04687]
  FOSB (103657054): protein fosB [K09029]
  RELB (103657178): transcription factor RelB [K09253]
  ATP2A1 (103657815): sarcoplasmic/endoplasmic reticulum calcium ATPase 1 isoform X3 [K05853; EC 7.2.2.10]
  MAPK3 (103657827): mitogen-activated protein kinase 3 isoform X1 [K04371; EC 2.7.11.24]
  TGFB2 (103658194): transforming growth factor beta-2 proprotein isoform X1 [K13376]
  FCGR2B (103658249): low affinity immunoglobulin gamma Fc region receptor II-b [K12560]
  103658250: low affinity immunoglobulin gamma Fc region receptor III-B isoform X1 [K06463]
  NFATC1 (103658473): nuclear factor of activated T-cells, cytoplasmic 1 isoform X1 [K04446]
  CALCR (103658730): calcitonin receptor [K04576]
  CHUK (103658916): inhibitor of nuclear factor kappa-B kinase subunit alpha [K04467; EC 2.7.11.10]
  NFKB2 (103659023): nuclear factor NF-kappa-B p100 subunit isoform X1 [K04469]
  TRAF6 (103659308): TNF receptor-associated factor 6 [K03175; EC 2.3.2.27]
  CREB1 (103659802): cyclic AMP-responsive element-binding protein 1 isoform X1 [K05870]
  STAT1 (103659933): signal transducer and activator of transcription 1-alpha/beta isoform X1 [K11220]
  MAP3K7 (103660092): mitogen-activated protein kinase kinase kinase 7 isoform X1 [K04427; EC 2.7.11.25]
  AKT2 (103661038): RAC-beta serine/threonine-protein kinase isoform X1 [K04456; EC 2.7.11.1]
  ATP2A2 (103661275): sarcoplasmic/endoplasmic reticulum calcium ATPase 2 [K05853; EC 7.2.2.10]
  TMEM64 (103661473): transmembrane protein 64 isoform X1 [K26770]
  TNFRSF11B (103661589): tumor necrosis factor receptor superfamily member 11B [K05148]
  PLCG2 (103662093): 1-phosphatidylinositol 4,5-bisphosphate phosphodiesterase gamma-2 isoform X1 [K05859; EC 3.1.4.11]
  IFNB1 (103662150): interferon beta [K05415]
  JAK1 (103663059): tyrosine-protein kinase JAK1 [K11217; EC 2.7.10.2]
  SYK (103663192): tyrosine-protein kinase SYK isoform X1 [K05855; EC 2.7.10.2]
  IFNGR1 (103663370): interferon gamma receptor 1 [K05132]
  PIK3R1 (103663617): phosphatidylinositol 3-kinase regulatory subunit alpha isoform X3 [K02649]
  TREM2 (103664102): triggering receptor expressed on myeloid cells 2 isoform X2 [K14378]
  CSF1R (103664603): macrophage colony-stimulating factor 1 receptor isoform X1 [K05090; EC 2.7.10.1]
  LCP2 (103664784): lymphocyte cytosolic protein 2 [K07361]
  ITPR2 (103665275): inositol 1,4,5-trisphosphate receptor type 2 [K04959]
  MAPK14 (103665451): mitogen-activated protein kinase 14 isoform X1 [K04441; EC 2.7.11.24]
  MAPK13 (103665538): mitogen-activated protein kinase 13 [K04441; EC 2.7.11.24]
  ITPR3 (103665553): inositol 1,4,5-trisphosphate receptor type 3 [K04960]
  MAP2K6 (103665687): dual specificity mitogen-activated protein kinase kinase 6 [K04433; EC 2.7.12.2]
  GRB2 (103665736): growth factor receptor-bound protein 2 [K04364]
  MAP3K14 (103665883): mitogen-activated protein kinase kinase kinase 14 isoform X1 [K04466; EC 2.7.11.25]
  ITGB3 (103665892): integrin beta-3 [K06493]
  SOCS3 (103665967): suppressor of cytokine signaling 3 [K04696]
  NFKBIA (103666055): NF-kappa-B inhibitor alpha [K04734]
  LCK (103666444): tyrosine-protein kinase Lck [K05856; EC 2.7.10.2]
  AKT3 (103666688): RAC-gamma serine/threonine-protein kinase isoform X1 [K04456; EC 2.7.11.1]
  PIK3CD (103666874): phosphatidylinositol 4,5-bisphosphate 3-kinase catalytic subunit delta isoform [K00922; EC 2.7.1.153]
  TAB2 (103666926): TGF-beta-activated kinase 1 and MAP3K7-binding protein 2 [K04404]
  ATP2A3 (103667123): sarcoplasmic/endoplasmic reticulum calcium ATPase 3 isoform X1 [K05853; EC 7.2.2.10]
  CTSK (103667534): cathepsin K [K01371; EC 3.4.22.38]
  FCGR1A (103667577): high affinity immunoglobulin gamma Fc receptor I [K06498]
  PPP3CB (103667825): serine/threonine-protein phosphatase 2B catalytic subunit beta isoform isoform X1 [K04348; EC 3.1.3.16]
  MAPK8 (103667893): mitogen-activated protein kinase 8 isoform X1 [K04440; EC 2.7.11.24]
  MAPK1 (103669286): mitogen-activated protein kinase 1 [K04371; EC 2.7.11.24]
  PPARG (103669544): peroxisome proliferator-activated receptor gamma isoform X1 [K08530]
  ITPR1 (103669597): inositol 1,4,5-trisphosphate receptor type 1 [K04958]
  NFATC2 (103669832): nuclear factor of activated T-cells, cytoplasmic 2 isoform X1 [K17332]
  RAC1 (103670095): ras-related C3 botulinum toxin substrate 1 [K04392]
  NCF1 (103670166): neutrophil cytosol factor 1 isoform X1 [K08011]
  FHL2 (103670627): four and a half LIM domains protein 2 [K14380]
  IL1R1 (103670641): interleukin-1 receptor type 1 isoform X1 [K04386]
  PIK3R3 (103670766): phosphatidylinositol 3-kinase regulatory subunit gamma [K02649]
  JUN (103670861): transcription factor AP-1 [K04448]
  FOS (103671011): proto-oncogene c-Fos [K04379]
  PPP3R1 (103671340): calcineurin subunit B type 1 [K06268]
  IL1B (103671495): interleukin-1 beta isoform X2 [K04519]
  FOSL2 (103671624): fos-related antigen 2 [K09030]
  IL1A (103671864): interleukin-1 alpha [K04383]
  BLNK (103672241): LOW QUALITY PROTEIN: B-cell linker protein [K07371]
  103672387: transcription factor PU.1 [K09438]
  NCF2 (103672508): neutrophil cytosol factor 2 [K08010]
  TEC (103672715): tyrosine-protein kinase Tec isoform X1 [K07364; EC 2.7.10.2]
  103672871: leukocyte immunoglobulin-like receptor [K06512]
  OSCAR (103672883): osteoclast-associated immunoglobulin-like receptor isoform X1 [K14377]
  103672907: leukocyte immunoglobulin-like receptor [K06512]
  103672908: leukocyte immunoglobulin-like receptor [K06512]
  BTK (103672987): tyrosine-protein kinase BTK isoform X2 [K07370; EC 2.7.10.2]
  NOX1 (103672992): NADPH oxidase 1 isoform X1 [K08008]
  IFNAR2 (103673110): interferon alpha/beta receptor 2 isoform X2 [K05131]
  IFNAR1 (103673220): interferon alpha/beta receptor 1 isoform X1 [K05130]
  IFNGR2 (103673221): interferon gamma receptor 2 [K05133]
  PPP3CC (103673318): serine/threonine-protein phosphatase 2B catalytic subunit gamma isoform isoform X1 [K04348; EC 3.1.3.16]
  CYLD (103673798): ubiquitin carboxyl-terminal hydrolase CYLD isoform X1 [K08601; EC 3.4.19.12]
  103673846: cytochrome b-245 light chain [K08009]
  MAPK11 (103674004): mitogen-activated protein kinase 11 [K04441; EC 2.7.11.24]
  MAPK12 (103674115): mitogen-activated protein kinase 12 [K04441; EC 2.7.11.24]
  MITF (103674247): microphthalmia-associated transcription factor isoform X1 [K09455]
  103674374: signal-regulatory protein alpha/beta1/gamma [K06551]
  103674375: signal-regulatory protein alpha/beta1/gamma [K06551]
  103674501: signal-regulatory protein alpha/beta1/gamma [K06551]
  SIRPA (103674504): tyrosine-protein phosphatase non-receptor type substrate 1 isoform X1 [K06551]
  PIK3R2 (103675162): phosphatidylinositol 3-kinase regulatory subunit beta [K02649]
  CSF1 (103675205): macrophage colony-stimulating factor 1 [K05453]
  TRAF2 (103675245): TNF receptor-associated factor 2 isoform X1 [K03173; EC 2.3.2.27]
  CAMK4 (103675811): calcium/calmodulin-dependent protein kinase type IV [K05869; EC 2.7.11.17]
  PIK3CA (103676125): phosphatidylinositol 4,5-bisphosphate 3-kinase catalytic subunit alpha isoform [K00922; EC 2.7.1.153]
  TNFRSF11A (103676207): tumor necrosis factor receptor superfamily member 11A [K05147]
  NCF4 (103676418): neutrophil cytosol factor 4 [K08012]
  TAB1 (103676518): TGF-beta-activated kinase 1 and MAP3K7-binding protein 1 [K04403]
  AKT1 (103676878): RAC-alpha serine/threonine-protein kinase [K04456; EC 2.7.11.1]
  MAPK10 (103676947): mitogen-activated protein kinase 10 isoform X1 [K04440; EC 2.7.11.24]
  FYN (103676988): tyrosine-protein kinase Fyn isoform X1 [K05703; EC 2.7.10.2]
  IKBKB (103677059): inhibitor of nuclear factor kappa-B kinase subunit beta [K07209; EC 2.7.11.10]
  TGFB1 (103677394): transforming growth factor beta-1 proprotein isoform X1 [K13375]
  TNFSF11 (103677566): tumor necrosis factor ligand superfamily member 11 [K05473]
  PPP3CA (103677943): serine/threonine-protein phosphatase 2B catalytic subunit alpha isoform isoform X1 [K04348; EC 3.1.3.16]
  NFKB1 (103677947): nuclear factor NF-kappa-B p105 subunit isoform X1 [K02580]
  GAB2 (103678081): GRB2-associated-binding protein 2 isoform X3 [K08091]
  PPP3R2 (103678534): calcineurin subunit B type 2 [K06268]
  PIK3CB (103678592): phosphatidylinositol 4,5-bisphosphate 3-kinase catalytic subunit beta isoform isoform X1 [K00922; EC 2.7.1.153]
  TGFBR1 (103678627): TGF-beta receptor type-1 isoform X1 [K04674; EC 2.7.11.30]
  ACP5 (103678669): tartrate-resistant acid phosphatase type 5 [K14379; EC 3.1.3.2]
  TYK2 (103678725): non-receptor tyrosine-protein kinase TYK2 isoform X1 [K11219; EC 2.7.10.2]
  MAP2K1 (103679064): dual specificity mitogen-activated protein kinase kinase 1 [K04368; EC 2.7.12.2]
  IRF9 (103679279): LOW QUALITY PROTEIN: interferon regulatory factor 9 [K04693]
  FOSL1 (103679475): fos-related antigen 1 isoform X1 [K04502]
  RELA (103679584): transcription factor p65 [K04735]
  IKBKG (103679680): NF-kappa-B essential modulator isoform X1 [K07210]
  MAPK9 (103679990): mitogen-activated protein kinase 9 isoform X1 [K04440; EC 2.7.11.24]
  SQSTM1 (103680014): sequestosome-1 [K14381]
  103680273: leukocyte immunoglobulin-like receptor [K06512]
  103680276: leukocyte immunoglobulin-like receptor [K06512]
  103680282: leukocyte immunoglobulin-like receptor [K06512]
  103680283: leukocyte immunoglobulin-like receptor [K06512]
  103680284: leukocyte immunoglobulin-like receptor [K06512]
  103680286: leukocyte immunoglobulin-like receptor [K06512]
  MAP2K7 (103681888): LOW QUALITY PROTEIN: dual specificity mitogen-activated protein kinase kinase 7 [K04431; EC 2.7.12.2]
  TGFBR2 (103682015): TGF-beta receptor type-2 [K04388; EC 2.7.11.30]
  JUNB (103682201): transcription factor jun-B [K09028]
  TNF (103682322): tumor necrosis factor [K03156]
  TYROBP (103682527): TYRO protein tyrosine kinase binding protein [K07992]
  JUND (121102517): transcription factor jun-D [K04449]
  SOCS1 (121103675): suppressor of cytokine signaling 1 [K04694]

[Compounds on the reference map, across all species]
Hydrogen peroxide; Calcium cation; D-myo-Inositol 1,4,5-trisphosphate

Name of this pathway: Osteoclast differentiation - Ursus maritimus (polar bear)
KEGG pathway umr04380
Class: Organismal Systems > Development and regeneration

The osteoclasts, multinucleared cells originating from the hematopoietic monocyte-macrophage lineage, are responsible for bone resorption. Osteoclastogenesis is mainly regulated by signaling pathways activated by RANK and immune receptors, whose ligands are expressed on the surface of osteoblasts. Signaling from RANK changes gene expression patterns through transcription factors like NFATc1 and characterizes the active osteoclast.

[Related pathways]
  MAPK signaling pathway; Calcium signaling pathway; NF-kappa B signaling pathway; PI3K-Akt signaling pathway; JAK-STAT signaling pathway
